Organism: Buchnera aphidicola (Anoecia oenotherae). Proteins placed by automatic annotation (unreviewed entries).

Sub-pathway: L-valine from pyruvate
Step 1 of 4: acetolactate synthase (EC 2.2.1.6). Genes: ilvN (D9V65_00890, A0A4D6XRA9), ilvB (D9V65_00895, A0A4D6XV69)
  2 pyruvate + H(+) = (2S)-2-acetolactate + CO2 [RHEA:25249]
Step 2 of 4: ketol-acid reductoisomerase (NADP(+)) (EC 1.1.1.86); ketol-acid reductoisomerase [NAD(P)(+)] (EC 1.1.1.383). Genes: D9V65_02390 (A0A4D6XVL1)
  (2R)-2,3-dihydroxy-3-methylbutanoate + NADP(+) = (2S)-2-acetolactate + NADPH + H(+) [RHEA:22068]
  (2R,3R)-2,3-dihydroxy-3-methylpentanoate + NADP(+) = (S)-2-ethyl-2-hydroxy-3-oxobutanoate + NADPH + H(+) [RHEA:13493]
Step 3 of 4: dihydroxy-acid dehydratase (EC 4.2.1.9). Genes: ilvD (D9V65_02395, A0A4D6XYM0)
  (2R,3R)-2,3-dihydroxy-3-methylpentanoate = (S)-3-methyl-2-oxopentanoate + H2O [RHEA:27694]
  (2R)-2,3-dihydroxy-3-methylbutanoate = 3-methyl-2-oxobutanoate + H2O [RHEA:24809]

Pathway: L-valine biosynthesis (amino-acid biosynthesis) in Buchnera aphidicola (Anoecia oenotherae).
